MapMan bin: Cell wall organisation > hemicellulose > xyloglucan > modification and degradation > xyloglucan endotransglucosylase/hydrolase
Species: Schrenkiella parvula
Database: MapMan bin assignment (PLAZA 5.0)
Identifier: 21.2.1.2.6
Parent bin: Cell wall organisation > hemicellulose > xyloglucan > modification and degradation

Genes assigned to this bin (2):
- Sp5g16260
- Sp4g19140
